NAD(+) biosynthesis in Climacteris rufus

Class: Cofactor biosynthesis. Proteins placed by automatic annotation (unreviewed entries).

Sub-pathway: nicotinamide D-ribonucleotide from 5-phospho-alpha-D-ribose 1-diphosphate and nicotinamide
Step 1 of 1: nicotinamide phosphoribosyltransferase (EC 2.4.2.12). Genes: Nampt (CLIRUF_R13054, A0A7K6QKX7)
  beta-nicotinamide D-ribonucleotide + diphosphate = 5-phospho-alpha-D-ribose 1-diphosphate + nicotinamide + H(+) [RHEA:16149]

Sub-pathway: nicotinate D-ribonucleotide from nicotinate
Step 1 of 1: nicotinate phosphoribosyltransferase (EC 6.3.4.21). Genes: Naprt (CLIRUF_R00004, A0A7K6QQP7)
  5-phospho-alpha-D-ribose 1-diphosphate + nicotinate + ATP + H2O = nicotinate beta-D-ribonucleotide + ADP + phosphate + diphosphate [RHEA:36163]

Sub-pathway: deamido-NAD(+) from nicotinate D-ribonucleotide
Step 1 of 1: nicotinate-nucleotide adenylyltransferase (EC 2.7.7.18); nicotinamide-nucleotide adenylyltransferase (EC 2.7.7.1). Genes: Nmnat3 (CLIRUF_R00090, A0A7K6QRX8), Nmnat1 (CLIRUF_R03386, A0A7K6R763)
  nicotinate beta-D-ribonucleotide + ATP + H(+) = deamido-NAD(+) + diphosphate [RHEA:22860]
  beta-nicotinamide D-ribonucleotide + ATP + H(+) = diphosphate + NAD(+) [RHEA:21360]

Not placed at a step:
Other members. Genes: Nadsyn1 (CLIRUF_R01409, A0A7K6QUA1)
